Glycine cleavage in Allofrancisella guangzhouensis 08HL01032

Genome GCF_000815225.1 (Gammaproteobacteria); 5 of 5 orthologous groups present.

- GcvP1, Glycine cleavage system protein P (pyridoxal-binding), N-terminal domain (COG0403; EC 1.4.4.2): SD28_RS06365 (WP_039125187.1, 455 aa)
- GcvP2, Glycine cleavage system protein P (pyridoxal-binding), C-terminal domain (COG1003; EC 1.4.4.2): SD28_RS06360 (WP_039125185.1, 481 aa)
- GcvT, Glycine cleavage system protein T (aminomethyltransferase) (COG0404; EC 2.1.2.10): SD28_RS06375 (WP_039125192.1, 358 aa)
- GcvH, Glycine cleavage system protein H (lipoate-binding) (COG0509): SD28_RS06370 (WP_039125189.1, 127 aa), SD28_RS06465 (WP_039125223.1, 127 aa)
- Lpd, Dihydrolipoyl dehydrogenase (COG1249; EC 1.8.1.4): SD28_RS02690 (WP_039123855.1, 467 aa), SD28_RS03235 (WP_039124054.1, 469 aa), SD28_RS05250 (WP_039124814.1, 453 aa), SD28_RS06320 (WP_052251887.1, 471 aa)
